L-isoleucine biosynthesis in Thermoplasma volcanium GSS1

Class: Amino-acid biosynthesis. Proteins placed by automatic annotation (unreviewed entries).

Other members. Genes: TVG0197397 (Q97CB2)
